Organism: Kalanchoe laxiflora
Source: KlaxifloraCyc enzyme list, placed on PMN pathways by enzyme name (computationally predicted pathway/genome database)

Steps:
1. L-cysteine + hydrogen cyanide => hydrogen sulfide + 3-cyano-L-alanine + H+ (EC 4.4.1.9)
   enzyme: beta-cyanoalanine synthase, encoded by Kalax.0197s0015, Kalax.0146s0044
2. H+ + 2 H2O + 3-cyano-L-alanine => ammonium + L-aspartate (EC 3.5.5.4)
   enzyme: beta-cyano-L-alanine nitrilase, encoded by Kalax.0012s0078
3. H+ + H2O + 3-cyano-L-alanine <=> L-asparagine (EC 4.2.1.65)
   enzyme: beta-cyano-L-alanine hydratase, encoded by Kalax.0012s0078
   follows step 1

Genes (3): Kalax.0197s0015, Kalax.0146s0044, Kalax.0012s0078

This is the pathway cyanide detoxification I

Identifier: ASPSYNII-PWY
Synonyms: asparagine biosynthesis II; β-cyanoalanine biosynthesis; cyanide detoxification
Pathway class: Degradation/Utilization/Assimilation - Other; L-asparagine Biosynthesis; Cyanide Detoxification
Linked pathways: hydrogen cyanide -> cyanide degradation
Evidence in the reference record: computational, curator inference
References: PMID 16786295, 11060302, 10889265

Summary (from the reference record of this pathway):
Since the early 1960s, studies have shown that C-14 labelled hydrocyanic acid can be incorporated to asparagine in the seedlings of an array of plants, including sorghum, barley, pea, flax, and soybean [PMID 4798760]. Enzymes that catalyze the two sequential reactions, β-cyanoalanine synthase and β-cyanoalanine hydrolase have been isolated and their enzyme activities have been confirmed in Arabidopsis and other higher plants[PMID 4627358, 11060302, 1055433, 10845460, 10889265]. However the significance of this pathway in asparagine biosynthesis is still not clear. It is argued that it may only serve a role in cyanide detoxification[PMID 4627358, 11060302]. Cyanide is toxic to all living cells. It is a by-product of ethylene biosynthesis in plants (see ethylene biosynthesis I (plants)) and is detoxified to β-cyanoalanine, a non-protein amino acid. β-cyanoalanine is wide-spread in higher plants and is neurotoxic to many animals. It can serve as a plant defense molecule against predators. In many plants, β-cyanoalanine can be further metabolized to asparagine and aspartate[PMID 11060302]. In addition to be a byproduct of ethylene biosynthesis, cyanide is also released from cyanogenic plants, as a defense mechanism (see linamarin degradation).
